Archaella in Halosegnis sp. DT85

Genome GCF_029338355.1 (Euryarchaeota); 9 of 14 orthologous groups present.

- ArlA, Archaellin (archaeal flagellin) ArlA/FlaB (COG1681): P2T37_RS09665 (WP_276233715.1, 193 aa), P2T37_RS09670 (WP_276233716.1, 190 aa)
- ArlJ, Archaellum membrane component ArlJ/FlaJ (COG1955): P2T37_RS00545 (WP_276234785.1, 701 aa), P2T37_RS02970 (WP_276235270.1, 677 aa), P2T37_RS02985 (WP_276235273.1, 723 aa), P2T37_RS04045 (WP_276235489.1, 671 aa), P2T37_RS04995 (WP_276235685.1, 628 aa), P2T37_RS09125 (WP_276233603.1, 691 aa), P2T37_RS09635 (WP_276233708.1, 571 aa), P2T37_RS12270 (WP_276234241.1, 675 aa)
- ArlH, Archaellum ATP-binding component ArlH/FlaH (COG2874): P2T37_RS09645 (WP_276233710.1, 236 aa)
- ArlD, Archaellum component ArlD/ArlE/FlaD/FlaE (COG3351): P2T37_RS09630 (WP_276233707.1, 149 aa), P2T37_RS09660 (WP_276233714.1, 268 aa)
- ArlF, Archaellum component ArlF, ArlF/FlaF/FlaG flagellin family (COG3353): P2T37_RS09655 (WP_276233713.1, 143 aa)
- ArlG, Archaellum component ArlG, ArlG/FlaF/FlaG flagellin family (COG3354): P2T37_RS09650 (WP_276233711.1, 150 aa)
- AbfR1, Transcriptional regulator of archaellar biosynthesis/biofilm formation AfbR (COG3355): P2T37_RS03840 (WP_276235449.1, 102 aa), P2T37_RS05790 (WP_276235850.1, 122 aa), P2T37_RS05955 (WP_276235881.1, 130 aa), P2T37_RS08095 (WP_276233400.1, 137 aa), P2T37_RS10970 (WP_276233978.1, 117 aa), P2T37_RS14590 (WP_276234690.1, 151 aa)
- ArnR, Transcriptional regulator of archaellar expression ArnR (COG4742): P2T37_RS04135 (WP_276235509.1, 1093 aa), P2T37_RS04485 (WP_276235576.1, 1130 aa), P2T37_RS04845 (WP_276235655.1, 258 aa), P2T37_RS04950 (WP_276235676.1, 261 aa), P2T37_RS06710 (WP_276236026.1, 261 aa), P2T37_RS08185 (WP_276233417.1, 254 aa), P2T37_RS09830 (WP_276233747.1, 270 aa), P2T37_RS13460 (WP_276234476.1, 262 aa)
- TbsP, Regulator of haloarchaeal motility, adhesion and cell morphology (COG6084): P2T37_RS14025 (WP_276236189.1, 265 aa), P2T37_RS14405 (WP_276234655.1, 275 aa)
Not found in this genome: ArlC (COG3352), ArlK (COG6082), ArlX (COG6090), CheF (COG2469), EarA (COG3373)
